Pathway: Polyketide sugar unit biosynthesis - Methanothermobacter tenebrarum
KEGG pathway mtee00523
Organism: Methanothermobacter tenebrarum (Prokaryotes > Archaea > Methanobacteriota > Methanothermobacter)
The steps and any description are KEGG's general ones. This genome's genes are matched to them by orthology.
Class: Metabolism > Metabolism of terpenoids and polyketides

## dTDP-L-Rha biosynthesis, Glc-1P => dTDP-L-Rha (module M00793, complete in this genome)
(1) D-Glucose 1-phosphate => dTDP-glucose. dTTP + D-Glucose 1-phosphate <=> Diphosphate + dTDP-glucose (R02328, EC 2.7.7.24). Catalysed by glucose-1-phosphate thymidylyltransferase: MTTB_12010; UDP-N-acetylglucosamine diphosphorylase / glucose-1-phosphate thymidylyltransferase / UDP-N-acetylgalactosamine diphosphorylase / glucosamine-1-phosphate N-acetyltransferase / galactosamine-1-phosphate N-acetyltransferase: MTTB_12600.
(2) dTDP-glucose => dTDP-4-oxo-6-deoxy-D-glucose. dTDP-glucose <=> dTDP-4-oxo-6-deoxy-D-glucose + H2O (R06513, EC 4.2.1.46). Catalysed by dTDP-glucose 4,6-dehydratase: MTTB_08030, MTTB_12030.
(3) dTDP-4-oxo-6-deoxy-D-glucose <=> dTDP-4-dehydro-beta-L-rhamnose (R06514, EC 5.1.3.13). Catalysed by dTDP-4-dehydrorhamnose 3,5-epimerase: MTTB_12020.
(4) dTDP-4-dehydro-beta-L-rhamnose => dTDP-L-rhamnose. dTDP-L-rhamnose + NADP+ <=> dTDP-4-dehydro-beta-L-rhamnose + NADPH + H+ (R02777, EC 1.1.1.133). Catalysed by dTDP-4-dehydrorhamnose reductase: MTTB_12000.

## Modules complete in this genome
  dTDP-L-Rha biosynthesis, Glc-1P => dTDP-L-Rha (M00793)
